Tetrahydrofolate interconversion in Gossypium trilobum

Class: One-carbon metabolism. Proteins placed by automatic annotation (unreviewed entries).

Member: glycine hydroxymethyltransferase (EC 2.1.2.1). Genes: Gotri_018996 (A0A7J9EBE0), Gotri_009357 (A0A7J9EMP4), Gotri_010611 (A0A7J9ESL0), Gotri_005700 (A0A7J9EXE1), Gotri_004168 (A0A7J9F4A8), Gotri_002978 (A0A7J9FAX7), Gotri_027771 (A0A7J9FT89)
  (6R)-5,10-methylene-5,6,7,8-tetrahydrofolate + glycine + H2O = (6S)-5,6,7,8-tetrahydrofolate + L-serine [RHEA:15481]
Member: methylenetetrahydrofolate reductase (NADH) (EC 1.5.1.54); methylenetetrahydrofolate reductase [NAD(P)H] (EC 1.5.1.20). Genes: Gotri_017121 (A0A7J9E5L9)
  (6S)-5-methyl-5,6,7,8-tetrahydrofolate + NAD(+) = (6R)-5,10-methylene-5,6,7,8-tetrahydrofolate + NADH + H(+) [RHEA:19821]
Member: formate--tetrahydrofolate ligase (EC 6.3.4.3). Genes: Gotri_002077 (A0A7J9F741)
  (6S)-5,6,7,8-tetrahydrofolate + formate + ATP = (6R)-10-formyltetrahydrofolate + ADP + phosphate [RHEA:20221]
